MapMan bin: Vesicle trafficking > exocytic trafficking > secretory vesicle trafficking > ECHIDNA-YIP trafficking complex
Species: Chlamydomonas reinhardtii
Database: MapMan bin assignment (PLAZA 5.0)
Identifier: 22.5.3.2
Parent bin: Vesicle trafficking > exocytic trafficking > secretory vesicle trafficking
Child terms with annotated genes: Vesicle trafficking > exocytic trafficking > secretory vesicle trafficking > ECHIDNA-YIP trafficking complex > component ECHIDNA (1); Vesicle trafficking > exocytic trafficking > secretory vesicle trafficking > ECHIDNA-YIP trafficking complex > component YIP4 (1)

Vesicle trafficking > exocytic trafficking > secretory vesicle trafficking > ECHIDNA-YIP trafficking complex > component ECHIDNA (1):
CHLRE_16g683250v5

Vesicle trafficking > exocytic trafficking > secretory vesicle trafficking > ECHIDNA-YIP trafficking complex > component YIP4 (1):
- CHLRE_07g326400v5 (uncharacterized protein)
